A KEGG organism pathway
Organism: Spiroplasma tabanidicola (Prokaryotes > Bacteria > Mycoplasmatota > Spiroplasma)
Derived from the reference map by orthology, which does not show that the pathway is active here.
Only part of this genome's gene assignments is listed here.

## Reaction sequence 1 (genes listed for only part of it)
(1) D-Ribulose 5-phosphate + Formaldehyde => D-arabino-Hex-3-ulose 6-phosphate. Reaction R05338.
(2) D-arabino-Hex-3-ulose 6-phosphate => D-Fructose 6-phosphate. Reaction R05339.
(3) D-Fructose 6-phosphate => D-Fructose 1,6-bisphosphate. ATP + D-Fructose 6-phosphate <=> ADP + D-Fructose 1,6-bisphosphate (R00756, EC 2.7.1.11). Catalysed by 6-phosphofructokinase 1: pfkA (STABA_v1c02820).
(4) D-Fructose 1,6-bisphosphate <=> D-Glyceraldehyde 3-phosphate. D-Fructose 1,6-bisphosphate <=> Glycerone phosphate + D-Glyceraldehyde 3-phosphate (R01068, EC 4.1.2.13). Catalysed by fructose-bisphosphate aldolase, class II: fbaA (STABA_v1c10850).

## Further reactions
  Glycine => L-Serine. 5,10-Methylenetetrahydrofolate + Glycine + H2O <=> Tetrahydrofolate + L-Serine (R00945, EC 2.1.2.1). Catalysed by glycine hydroxymethyltransferase: glyA (STABA_v1c06970).
  2-Phospho-D-glycerate <=> Phosphoenolpyruvate. 2-Phospho-D-glycerate <=> Phosphoenolpyruvate + H2O (R00658, EC 4.2.1.11). Catalysed by enolase 1/2/3: eno (STABA_v1c02780).
  Acetate <=> Acetyl phosphate. ATP + Acetate <=> ADP + Acetyl phosphate (R00315, EC 2.7.2.1). Catalysed by acetate kinase: ackA (STABA_v1c09730).
  Acetyl phosphate <=> Acetyl-CoA. Acetyl-CoA + Orthophosphate <=> CoA + Acetyl phosphate (R00230, EC 2.3.1.8). Catalysed by phosphate acetyltransferase: pta (STABA_v1c09740).
  D-Fructose 1,6-bisphosphate => D-Fructose 6-phosphate. D-Fructose 1,6-bisphosphate + H2O <=> D-Fructose 6-phosphate + Orthophosphate (R00762, EC 3.1.3.11). Catalysed by fructose-1,6-bisphosphatase II: glpX (STABA_v1c03450).
  L-Serine => 5,10-Methylenetetrahydromethanopterin. L-Serine + 5,6,7,8-Tetrahydromethanopterin <=> 5,10-Methylenetetrahydromethanopterin + Glycine + H2O (R09099, EC 2.1.2.1). Catalysed by glycine hydroxymethyltransferase: glyA.
  2-Phospho-D-glycerate <=> 3-Phospho-D-glycerate (R01518, EC 5.4.2.12). Catalysed by 2,3-bisphosphoglycerate-independent phosphoglycerate mutase: gpmI (STABA_v1c02520).

Name of this pathway: Methane metabolism - Spiroplasma tabanidicola
KEGG pathway stab00680
Class: Metabolism > Energy metabolism

Methane is metabolized principally by methanotrophs and methanogens in the global carbon cycle. Methanotrophs consume methane as the only source of carbon, while methanogens produce methane as a metabolic byproduct. Methylotrophs, which are microorganisms that can obtain energy for growth by oxidizing one-carbon compounds, such as methanol and methane, are situated between methanotrophs and methanogens. Methanogens can obtain energy for growth by converting a limited number of substrates to methane under anaerobic conditions. Three types of methanogenic pathways are known: CO2 to methane, methanol to methane, and acetate to methane. Methanogens use 2-mercaptoethanesulfonate (CoM; coenzyme M) as the terminal methyl carrier in methanogenesis and have four enzymes for CoM biosynthesis. Coenzyme B-Coenzyme M heterodisulfide reductase (Hdr), requiring for the final reaction steps of methanogenic pathway, is divided into two types: cytoplasmic HdrABC in most methanogens and membrane-bound HdrED in Methanosarcina species. In methanotrophs and methyltrophs methane is oxidized to form formaldehyde, which is at the diverging point for further oxidation to CO2 for energy source and assimilation for biosynthesis. There are three pathways that convert formaldehyde to C2 or C3 compounds: serine pathway, ribulose monophosphate pathway, and xylulose monophosphate pathway. The first two pathways are found in prokaryotes and the third is found in yeast. As a special case of methylotrophs, various amines can be used as carbon sources in trimethylamine metabolism.
